Organism: Dioscorea dumetorum
Source: MapMan bin assignment (PLAZA 5.0)

Genes assigned to this bin (3):
- DDU556G0161
- DDU489G0002
- DDU556G0809

MapMan bin: RNA processing > pre-mRNA splicing > spliceosome assembly and disassembly > assembly factor (GEMIN2)
Identifier: 16.2.7.2
Parent bin: RNA processing > pre-mRNA splicing > spliceosome assembly and disassembly
